Pathway: Apoptosis - fly - Dipodomys merriami (Merriam's kangaroo rat)
KEGG pathway dmer04214
Organism: Dipodomys merriami (Merriam's kangaroo rat) (Eukaryotes > Animals > Mammals > Rodents)
Genes are placed on KEGG's reference pathway by orthology. The organism may not use every step.
Only part of this genome's gene assignments is listed here.
Class: Cellular Processes > Cell growth and death

[Interactions and regulation (reference wiring, genes placed by orthology)]
  Elf2/Elf1/Elf4 induces expression of Casp7.
  Eif2ak3 activates Atf4.
  Atf4 inhibits and represses expression of Xiap.
  Xiap inhibits Casp7 and Traf4.
  Casp7 inhibits Btf3l4/Btf3/138818050 [EGD1], 138813910 [LMNB], Eif5 and Parp1.
  Traf4 activates Map3k5.
  Map3k5 indirectly activates Mapk9/Mapk10/Mapk8.
  Mapk9/Mapk10/Mapk8 activates Jun by phosphorylation.
  Htra2 inhibits Xiap.
  Casp8 activates Casp7.
  Egfr activates Kras.
  Kras activates Braf.
  Braf activates Mapk1/138841723 [ERK].
  The complex of Sav1 + Lats2/Lats1 inhibits and represses expression of Xiap.
  138821335 [ATM]/138838810 [ATM] activates Tp63.
  Atr activates Tp63.
  Traf6 activates the complex of Tab2 + Map3k7.
  Map3k7 activates Map2k7 by phosphorylation.
  Map2k7 activates Mapk9/Mapk10/Mapk8 by phosphorylation.

[Genes]
  Btf3l4 (138803345): nascent polypeptide-associated complex subunit beta [K01527]
  138818050: nascent polypeptide-associated complex subunit beta [K01527]
  Btf3 (138832997): nascent polypeptide-associated complex subunit beta [K01527]
  Apaf1 (138805726): apoptotic protease-activating factor [K02084]
  Traf6 (138833973): TNF receptor-associated factor 6 [K03175; EC 2.3.2.27]
  Eif5 (138810412): translation initiation factor 5 [K03262]
  Egfr (138809444): epidermal growth factor receptor [K04361; EC 2.7.10.1]
  Braf (138809860): B-Raf proto-oncogene serine/threonine-protein kinase [K04365; EC 2.7.11.1]
  Mapk1 (138808266): mitogen-activated protein kinase 1 [K04371; EC 2.7.11.24]
  138841723: mitogen-activated protein kinase 3 [K04371; EC 2.7.11.24]
  Atf4 (138811766): cyclic AMP-dependent transcription factor ATF-4 [K04374]
  Casp7 (138803887): caspase 7 [K04397; EC 3.4.22.60]
  Casp8 (138809266): caspase 8 [K04398; EC 3.4.22.61]
  Tab2 (138819290): TAK1-binding protein 2 [K04404]
  Map3k5 (138819251): mitogen-activated protein kinase kinase kinase 5 [K04426; EC 2.7.11.25]
  Map3k7 (138819394): mitogen-activated protein kinase kinase kinase 7 [K04427; EC 2.7.11.25]
  Map2k7 (138813871): mitogen-activated protein kinase kinase 7 [K04431; EC 2.7.12.2]
  Mapk9 (138807956): mitogen-activated protein kinase 8/9/10 (c-Jun N-terminal kinase) [K04440; EC 2.7.11.24]
  Mapk10 (138820600): mitogen-activated protein kinase 8/9/10 (c-Jun N-terminal kinase) [K04440; EC 2.7.11.24]
  Mapk8 (138825964): mitogen-activated protein kinase 8/9/10 (c-Jun N-terminal kinase) [K04440; EC 2.7.11.24]
  Jun (138803313): transcription factor AP-1 [K04448]
  Xiap (138840082): E3 ubiquitin-protein ligase XIAP [K04725; EC 2.3.2.27]
  Aifm1 (138840066): apoptosis-inducing factor 1 [K04727; EC 1.-.-.-]
  138821335: serine-protein kinase ATM [K04728; EC 2.7.11.1]
  138838810: serine-protein kinase ATM-like [K04728; EC 2.7.11.1]
  Tspo (138811835): (RefSeq) translocator protein [K05770]
  Mfn2 (138838188): mitofusin 2 [K06030; EC 3.6.5.-]
  Atr (138816042): (RefSeq) serine/threonine-protein kinase ATR isoform X1 [K06640; EC 2.7.11.1]
  138813910: lamin-B2 isoform X1 [K07611]
  Kras (138820008): GTPase KRas [K07827]
  Rhot1 (138830670): mitochondrial Rho GTPase 1 [K07870; EC 3.6.5.-]
  Htra2 (138804671): HtrA serine peptidase 2 [K08669; EC 3.4.21.108]
  Lats2 (138814175): serine/threonine-protein kinase LATS1/2 [K08791; EC 2.7.11.1]
  Lats1 (138819463): serine/threonine-protein kinase LATS1/2 [K08791; EC 2.7.11.1]
  Eif2ak3 (138825237): eukaryotic translation initiation factor 2-alpha kinase 3 [K08860; EC 2.7.11.1]
  Elf2 (138826832): E74-like factor 1/2/4 [K09428]
  Elf1 (138830307): E74-like factor 1/2/4 [K09428]
  Elf4 (138840067): E74-like factor 1/2/4 [K09428]
  Traf4 (138830711): TNF receptor-associated factor 4 [K09848]
  Tp63 (138832222): tumor protein p63 [K10149]
  Birc6 (138829184): baculoviral IAP repeat-containing protein 6 (apollon) [K10586; EC 2.3.2.23]
  Sav1 (138830952): scaffold protein salvador [K16686]
  Dnm1l (138838996): dynamin 1-like protein [K17065; EC 3.6.5.5]
  Parp1 (138827596): (RefSeq) poly [ADP-ribose] polymerase 1 [K24070; EC 2.4.2.30]
